L-phenylalanine biosynthesis in Maridesulfovibrio gilichinskyi

Class: Amino-acid biosynthesis. Proteins placed by automatic annotation (unreviewed entries).

Sub-pathway: phenylpyruvate from prephenate
Step 1 of 1: prephenate dehydratase (EC 4.2.1.51); chorismate mutase (EC 5.4.99.5). Genes: SAMN06295933_2070 (A0A1X7DNB9)
  prephenate + H(+) = 3-phenylpyruvate + CO2 + H2O [RHEA:21648]
  chorismate = prephenate [RHEA:13897]
